Organism: Hordeum vulgare
Source: MapMan bin assignment (PLAZA 5.0)

Regulatory factor (1):
Horvu_MOREX_4H01G551600

MapMan bin: Coenzyme metabolism > chlorophyll metabolism > chlorophyll homeostasis
Identifier: 7.13.3
Parent bin: Coenzyme metabolism > chlorophyll metabolism
Child terms with annotated genes: Coenzyme metabolism > chlorophyll metabolism > chlorophyll homeostasis > regulatory factor (BCM) (1)
